Organism: Cruoricaptor ignavus. Proteins placed by automatic annotation (unreviewed entries).

Sub-pathway: L-valine from pyruvate
Step 4 of 4: branched-chain-amino-acid transaminase (EC 2.6.1.42). Genes: SAMN05443429_102176 (A0A1M6BZI5)
  L-isoleucine + 2-oxoglutarate = (S)-3-methyl-2-oxopentanoate + L-glutamate [RHEA:24801]
  L-leucine + 2-oxoglutarate = 4-methyl-2-oxopentanoate + L-glutamate [RHEA:18321]
  L-valine + 2-oxoglutarate = 3-methyl-2-oxobutanoate + L-glutamate [RHEA:24813]

Pathway: L-valine biosynthesis (amino-acid biosynthesis) in Cruoricaptor ignavus.
